EMBL GEMs Brachyspira murdochii DSM 12563: Cell Envelope Biosynthesis
Organism: Brachyspira murdochii DSM 12563
100 reactions and 34 genes.
The model file names no subsystems; reactions are grouped by the subsystem or pathway that their identifiers have in BiGG, VMH, KEGG or MetaCyc, so a group may be only a fragment of its pathway.

1. 3-oxoacyl-[acyl-carrier-protein] reductase (n-C4:0), EC 1.1.1.100
   Acetoacetyl-ACP + H+ + Nicotinamide adenine dinucleotide phosphate - reduced <-> (3R)-3-Hydroxyacyl-[acyl-carrier protein] + Nicotinamide adenine dinucleotide phosphate  (cytosol)
   Genes: WP_013113042.1 or WP_013115071.1

2. 3-hydroxyacyl-[acyl-carrier-protein] dehydratase (n-C4:0), EC 4.2.1.58
   (3R)-3-Hydroxyacyl-[acyl-carrier protein] -> But-2-enoyl-[acyl-carrier protein] + H2O  (cytosol)
   Genes: WP_013113625.1

3. Enoyl-[acyl-carrier-protein] reductase (NADH) (n-C4:0), EC 2.3.1.-
   But-2-enoyl-[acyl-carrier protein] + H+ + Nicotinamide adenine dinucleotide - reduced -> Butyryl-ACP (n-C4:0ACP) + Nicotinamide adenine dinucleotide  (cytosol)

4. 3-oxoacyl-[acyl-carrier-protein] synthase (n-C6:0), EC 2.3.1.86
   Butyryl-ACP (n-C4:0ACP) + H+ + Malonyl-[acyl-carrier protein] -> 3-Oxohexanoyl-[acyl-carrier protein] + Acyl carrier protein + CO2  (cytosol)
   Genes: WP_013112961.1 or WP_013113709.1 or WP_013115069.1

5. 3-oxoacyl-[acyl-carrier-protein] reductase (n-C6:0), EC 2.3.1.86
   3-Oxohexanoyl-[acyl-carrier protein] + H+ + Nicotinamide adenine dinucleotide phosphate - reduced <-> (R)-3-Hydroxyhexanoyl-[acyl-carrier protein] + Nicotinamide adenine dinucleotide phosphate  (cytosol)
   Genes: WP_013113042.1 or WP_013115071.1

6. 3-hydroxyacyl-[acyl-carrier-protein] dehydratase (n-C6:0), EC 4.2.1.59
   (R)-3-Hydroxyhexanoyl-[acyl-carrier protein] -> H2O + Trans-Hex-2-enoyl-[acyl-carrier protein]  (cytosol)
   Genes: WP_013113625.1

7. Enoyl-[acyl-carrier-protein] reductase (NADH) (n-C6:0), EC 2.3.1.-
   H+ + Nicotinamide adenine dinucleotide - reduced + Trans-Hex-2-enoyl-[acyl-carrier protein] -> Hexanoyl-ACP (n-C6:0ACP) + Nicotinamide adenine dinucleotide  (cytosol)

8. 3-oxoacyl-[acyl-carrier-protein] synthase (n-C8:0), EC 2.3.1.86
   H+ + Hexanoyl-ACP (n-C6:0ACP) + Malonyl-[acyl-carrier protein] -> 3-Oxooctanoyl-[acyl-carrier protein] + Acyl carrier protein + CO2  (cytosol)
   Genes: WP_013112961.1 or WP_013113709.1 or WP_013115069.1

9. 3-oxoacyl-[acyl-carrier-protein] reductase (n-C8:0), EC 2.3.1.86
   3-Oxooctanoyl-[acyl-carrier protein] + H+ + Nicotinamide adenine dinucleotide phosphate - reduced <-> (R)-3-Hydroxyoctanoyl-[acyl-carrier protein] + Nicotinamide adenine dinucleotide phosphate  (cytosol)
   Genes: WP_013113042.1 or WP_013115071.1

10. 3-hydroxyacyl-[acyl-carrier-protein] dehydratase (n-C8:0), EC 4.2.1.59
   (R)-3-Hydroxyoctanoyl-[acyl-carrier protein] -> H2O + Trans-Oct-2-enoyl-[acyl-carrier protein]  (cytosol)
   Genes: WP_013113625.1

11. Enoyl-[acyl-carrier-protein] reductase (NADH) (n-C8:0), EC 2.3.1.-
   H+ + Nicotinamide adenine dinucleotide - reduced + Trans-Oct-2-enoyl-[acyl-carrier protein] -> Nicotinamide adenine dinucleotide + Octanoyl-ACP (n-C8:0ACP)  (cytosol)

12. 3-oxoacyl-[acyl-carrier-protein] synthase (n-C10:0), EC 2.3.1.86
   H+ + Malonyl-[acyl-carrier protein] + Octanoyl-ACP (n-C8:0ACP) -> 3-Oxodecanoyl-[acyl-carrier protein] + Acyl carrier protein + CO2  (cytosol)
   Genes: WP_013112961.1 or WP_013113709.1 or WP_013115069.1

13. 3-oxoacyl-[acyl-carrier-protein] reductase (n-C10:0), EC 2.3.1.86
   3-Oxodecanoyl-[acyl-carrier protein] + H+ + Nicotinamide adenine dinucleotide phosphate - reduced <-> (R)-3-Hydroxydecanoyl-[acyl-carrier protein] + Nicotinamide adenine dinucleotide phosphate  (cytosol)
   Genes: WP_013113042.1 or WP_013115071.1

14. 3-hydroxyacyl-[acyl-carrier-protein] dehydratase (n-C10:0), EC 4.2.1.59
   (R)-3-Hydroxydecanoyl-[acyl-carrier protein] -> H2O + Trans-Dec-2-enoyl-[acyl-carrier protein]  (cytosol)
   Genes: WP_013113625.1

15. Trans-2-decenoyl-ACP isomerase
   Trans-Dec-2-enoyl-[acyl-carrier protein] <-> Cis-dec-3-enoyl-[acyl-carrier protein] (n-C10:1)  (cytosol)
   Genes: WP_013113625.1

16. 3-oxoacyl-[acyl-carrier-protein] synthase (n-C12:1), EC 2.3.1.41
   Cis-dec-3-enoyl-[acyl-carrier protein] (n-C10:1) + H+ + Malonyl-[acyl-carrier protein] -> 3-oxo-cis-dodec-5-enoyl-[acyl-carrier protein] + Acyl carrier protein + CO2  (cytosol)
   Genes: WP_013112961.1 or WP_013113709.1 or WP_013115069.1

17. 3-oxoacyl-[acyl-carrier-protein] reductase (n-C12:1), EC 1.1.1.100
   3-oxo-cis-dodec-5-enoyl-[acyl-carrier protein] + H+ + Nicotinamide adenine dinucleotide phosphate - reduced -> (R)-3-hydroxy-cis-dodec-5-enoyl-[acyl-carrier protein] + Nicotinamide adenine dinucleotide phosphate  (cytosol)
   Genes: WP_013113042.1 or WP_013115071.1

18. 3-hydroxyacyl-[acyl-carrier-protein] dehydratase (n-C12:1), EC 4.2.1.61
   (R)-3-hydroxy-cis-dodec-5-enoyl-[acyl-carrier protein] -> H2O + Trans-3-cis-5-dodecenoyl-[acyl-carrier protein]  (cytosol)
   Genes: WP_013113625.1

19. Enoyl-[acyl-carrier-protein] reductase (NADH) (n-C12:1), EC 1.3.1.9
   H+ + Nicotinamide adenine dinucleotide - reduced + Trans-3-cis-5-dodecenoyl-[acyl-carrier protein] -> Cis-dodec-5-enoyl-[acyl-carrier protein] (n-C12:1) + Nicotinamide adenine dinucleotide  (cytosol)

20. 3-oxoacyl-[acyl-carrier-protein] synthase (n-C14:1), EC 2.3.1.41
   Cis-dodec-5-enoyl-[acyl-carrier protein] (n-C12:1) + H+ + Malonyl-[acyl-carrier protein] -> 3-oxo-cis-myristol-7-eoyl-[acyl-carrier protein] + Acyl carrier protein + CO2  (cytosol)
   Genes: WP_013112961.1 or WP_013113709.1 or WP_013115069.1

21. 3-oxoacyl-[acyl-carrier-protein] reductase (n-C14:1), EC 1.1.1.100
   3-oxo-cis-myristol-7-eoyl-[acyl-carrier protein] + H+ + Nicotinamide adenine dinucleotide phosphate - reduced -> (R)-3-hydroxy-cis-myristol-7-eoyl-[acyl-carrier protein] + Nicotinamide adenine dinucleotide phosphate  (cytosol)
   Genes: WP_013113042.1 or WP_013115071.1

22. 3-hydroxyacyl-[acyl-carrier-protein] dehydratase (n-C14:1), EC 4.2.1.61
   (R)-3-hydroxy-cis-myristol-7-eoyl-[acyl-carrier protein] -> H2O + Trans-3-cis-7-myristoleoyl-[acyl-carrier protein]  (cytosol)
   Genes: WP_013113625.1

23. Enoyl-[acyl-carrier-protein] reductase (NADH) (n-C14:1), EC 1.3.1.9
   H+ + Nicotinamide adenine dinucleotide - reduced + Trans-3-cis-7-myristoleoyl-[acyl-carrier protein] -> Nicotinamide adenine dinucleotide + Cis-tetradec-7-enoyl-[acyl-carrier protein] (n-C14:1)  (cytosol)

24. 3-oxoacyl-[acyl-carrier-protein] synthase (n-C16:1), EC 2.3.1.41
   H+ + Malonyl-[acyl-carrier protein] + Cis-tetradec-7-enoyl-[acyl-carrier protein] (n-C14:1) -> 3-oxo-cis-palm-9-eoyl-[acyl-carrier protein] + Acyl carrier protein + CO2  (cytosol)
   Genes: WP_013112961.1 or WP_013113709.1 or WP_013115069.1

25. 3-oxoacyl-[acyl-carrier-protein] reductase (n-C16:1), EC 1.1.1.100
   3-oxo-cis-palm-9-eoyl-[acyl-carrier protein] + H+ + Nicotinamide adenine dinucleotide phosphate - reduced -> (R)-3-hydroxy-cis-palm-9-eoyl-[acyl-carrier protein] + Nicotinamide adenine dinucleotide phosphate  (cytosol)
   Genes: WP_013113042.1 or WP_013115071.1

26. 3-hydroxyacyl-[acyl-carrier-protein] dehydratase (n-C16:1), EC 4.2.1.61
   (R)-3-hydroxy-cis-palm-9-eoyl-[acyl-carrier protein] -> H2O + Trans-3-cis-9-palmitoleoyl-[acyl-carrier protein]  (cytosol)
   Genes: WP_013113625.1

27. Enoyl-[acyl-carrier-protein] reductase (NADH) (n-C16:1), EC 1.3.1.9
   H+ + Nicotinamide adenine dinucleotide - reduced + Trans-3-cis-9-palmitoleoyl-[acyl-carrier protein] -> Cis-hexadec-9-enoyl-[acyl-carrier protein] (n-C16:1) + Nicotinamide adenine dinucleotide  (cytosol)

28. 3-oxoacyl-[acyl-carrier-protein] synthase (n-C18:1), EC 2.3.1.179
   H+ + Cis-hexadec-9-enoyl-[acyl-carrier protein] (n-C16:1) + Malonyl-[acyl-carrier protein] -> 3-oxo-cis-vacc-11-enoyl-[acyl-carrier protein] + Acyl carrier protein + CO2  (cytosol)
   Genes: WP_013112961.1 or WP_013113709.1 or WP_013115069.1

29. 3-oxoacyl-[acyl-carrier-protein] reductase (n-C18:1), EC 1.1.1.100
   3-oxo-cis-vacc-11-enoyl-[acyl-carrier protein] + H+ + Nicotinamide adenine dinucleotide phosphate - reduced -> (R)-3-hydroxy-cis-vacc-11-enoyl-[acyl-carrier protein] + Nicotinamide adenine dinucleotide phosphate  (cytosol)
   Genes: WP_013113042.1 or WP_013115071.1

30. 3-hydroxyacyl-[acyl-carrier-protein] dehydratase (n-C18:1), EC 4.2.1.61
   (R)-3-hydroxy-cis-vacc-11-enoyl-[acyl-carrier protein] -> H2O + Trans-3-cis-11-vacceoyl-[acyl-carrier protein]  (cytosol)
   Genes: WP_013113625.1

31. Enoyl-[acyl-carrier-protein] reductase (NADH) (n-C18:1), EC 1.3.1.9
   H+ + Nicotinamide adenine dinucleotide - reduced + Trans-3-cis-11-vacceoyl-[acyl-carrier protein] -> Nicotinamide adenine dinucleotide + Cis-octadec-11-enoyl-[acyl-carrier protein] (n-C18:1)  (cytosol)

32. Acyl-[acyl-carrier-protein] synthetase (n-C14:0), EC 6.2.1.20
   Acyl carrier protein + ATP + Tetradecanoate (n-C14:0) -> AMP + Myristoyl-ACP (n-C14:0ACP) + Diphosphate  (cytosol)
   Genes: WP_013113722.1

33. 3-oxoacyl-[acyl-carrier-protein] synthase (n-C16:0), EC 2.3.1.86
   H+ + Malonyl-[acyl-carrier protein] + Myristoyl-ACP (n-C14:0ACP) -> 3-Oxohexadecanoyl-[acyl-carrier protein] + Acyl carrier protein + CO2  (cytosol)
   Genes: WP_013112961.1 or WP_013113709.1 or WP_013115069.1

34. 3-oxoacyl-[acyl-carrier-protein] reductase (n-C16:0), EC 2.3.1.86
   3-Oxohexadecanoyl-[acyl-carrier protein] + H+ + Nicotinamide adenine dinucleotide phosphate - reduced <-> R-3-hydroxypalmitoyl-[acyl-carrier protein] + Nicotinamide adenine dinucleotide phosphate  (cytosol)
   Genes: WP_013113042.1 or WP_013115071.1

35. 3-hydroxyacyl-[acyl-carrier-protein] dehydratase (n-C16:0), EC 4.2.1.59
   R-3-hydroxypalmitoyl-[acyl-carrier protein] -> H2O + Trans-Hexadec-2-enoyl-[acyl-carrier protein]  (cytosol)
   Genes: WP_013113625.1

36. Enoyl-[acyl-carrier-protein] reductase (NADH) (n-C16:0), EC 1.3.1.9
   H+ + Nicotinamide adenine dinucleotide - reduced + Trans-Hexadec-2-enoyl-[acyl-carrier protein] -> Nicotinamide adenine dinucleotide + Palmitoyl-ACP (n-C16:0ACP)  (cytosol)

37. 3-oxoacyl-[acyl-carrier-protein] synthase (n-C18:0), EC 2.3.1.41
   H+ + Malonyl-[acyl-carrier protein] + Palmitoyl-ACP (n-C16:0ACP) -> 3-Oxooctadecanoyl-[acyl-carrier protein] + Acyl carrier protein + CO2  (cytosol)
   Genes: WP_013112961.1 or WP_013113709.1 or WP_013115069.1

38. 3-oxoacyl-[acyl-carrier-protein] reductase (n-C18:0), EC 1.1.1.100
   3-Oxooctadecanoyl-[acyl-carrier protein] + H+ + Nicotinamide adenine dinucleotide phosphate - reduced <-> (R)-3-Hydroxyoctadecanoyl-[acyl-carrier protein] + Nicotinamide adenine dinucleotide phosphate  (cytosol)
   Genes: WP_013113042.1 or WP_013115071.1

39. 3-hydroxyacyl-[acyl-carrier-protein] dehydratase (n-C18:0), EC 4.2.1.61
   (R)-3-Hydroxyoctadecanoyl-[acyl-carrier protein] -> H2O + Trans-octadec-2-enoyl-[acyl-carrier protein]  (cytosol)
   Genes: WP_013113625.1

40. Enoyl-[acyl-carrier-protein] reductase (NADH) (n-C18:0), EC 1.3.1.9
   H+ + Nicotinamide adenine dinucleotide - reduced + Trans-octadec-2-enoyl-[acyl-carrier protein] -> Nicotinamide adenine dinucleotide + Octadecanoyl-ACP (n-C18:0ACP)  (cytosol)

41. Acyl-[acyl-carrier-protein] synthetase  (n-C14:1), EC 6.2.1.20
   Acyl carrier protein + ATP + Tetradecenoate (n-C14:1) -> AMP + Diphosphate + Cis-tetradec-7-enoyl-[acyl-carrier protein] (n-C14:1)  (cytosol)
   Genes: WP_013113722.1

42. Acyl-[acyl-carrier-protein] synthetase  (n-C16:0), EC 6.2.1.20
   Acyl carrier protein + ATP + Hexadecanoate (n-C16:0) -> AMP + Palmitoyl-ACP (n-C16:0ACP) + Diphosphate  (cytosol)
   Genes: WP_013113722.1

43. Acyl-[acyl-carrier-protein] synthetase  (n-C16:1)
   Acyl carrier protein + ATP + Hexadecenoate (n-C16:1) -> AMP + Cis-hexadec-9-enoyl-[acyl-carrier protein] (n-C16:1) + Diphosphate  (cytosol)
   Genes: WP_013113722.1

44. Acyl-[acyl-carrier-protein] synthetase  (n-C18:1)
   Acyl carrier protein + ATP + Octadecenoate (n-C18:1) -> AMP + Cis-octadec-11-enoyl-[acyl-carrier protein] (n-C18:1) + Diphosphate  (cytosol)
   Genes: WP_013113722.1

45. Acyl-[acyl-carrier-protein] synthetase  (n-C18:0), EC 6.2.1.20
   Acyl carrier protein + ATP + Octadecanoate (n-C18:0) -> AMP + Octadecanoyl-ACP (n-C18:0ACP) + Diphosphate  (cytosol)
   Genes: WP_013113722.1

46. Acyl-[acyl-carrier-protein] synthetase  (n-C12:0), EC 6.2.1.
   Acyl carrier protein + ATP + Dodecanoate (n-C12:0) -> AMP + Dodecanoyl-ACP (n-C12:0ACP) + Diphosphate  (cytosol)
   Genes: WP_013113722.1

47. 3-oxoacyl-[acyl-carrier-protein] synthase (n-C14:0), EC 2.3.1.86
   Dodecanoyl-ACP (n-C12:0ACP) + H+ + Malonyl-[acyl-carrier protein] -> 3-Oxotetradecanoyl-[acyl-carrier protein] + Acyl carrier protein + CO2  (cytosol)
   Genes: WP_013112961.1 or WP_013113709.1 or WP_013115069.1

48. 3-oxoacyl-[acyl-carrier-protein] reductase (n-C14:0), EC 2.3.1.86
   3-Oxotetradecanoyl-[acyl-carrier protein] + H+ + Nicotinamide adenine dinucleotide phosphate - reduced <-> (R)-3-Hydroxytetradecanoyl-[acyl-carrier protein] + Nicotinamide adenine dinucleotide phosphate  (cytosol)
   Genes: WP_013113042.1 or WP_013115071.1

49. 3-hydroxyacyl-[acyl-carrier-protein] dehydratase (n-C14:0), EC 4.2.1.59
   (R)-3-Hydroxytetradecanoyl-[acyl-carrier protein] -> H2O + Trans-Tetradec-2-enoyl-[acyl-carrier protein]  (cytosol)
   Genes: WP_013113625.1

50. Enoyl-[acyl-carrier-protein] reductase (NADH) (n-C14:0), EC 2.3.1.-
   H+ + Nicotinamide adenine dinucleotide - reduced + Trans-Tetradec-2-enoyl-[acyl-carrier protein] -> Myristoyl-ACP (n-C14:0ACP) + Nicotinamide adenine dinucleotide  (cytosol)

51. Acyl-[acyl-carrier-protein] synthetase  (n-C10:0), EC 6.2.1.20
   Acyl carrier protein + ATP + Decanoate (n-C10:0) -> AMP + Decanoyl-ACP (n-C10:0ACP) + Diphosphate  (cytosol)
   Genes: WP_013113722.1

52. 3-oxoacyl-[acyl-carrier-protein] synthase (n-C12:0), EC 2.3.1.86
   Decanoyl-ACP (n-C10:0ACP) + H+ + Malonyl-[acyl-carrier protein] -> 3-Oxododecanoyl-[acyl-carrier protein] + Acyl carrier protein + CO2  (cytosol)
   Genes: WP_013112961.1 or WP_013113709.1 or WP_013115069.1

53. 3-oxoacyl-[acyl-carrier-protein] reductase (n-C12:0), EC 2.3.1.86
   3-Oxododecanoyl-[acyl-carrier protein] + H+ + Nicotinamide adenine dinucleotide phosphate - reduced <-> (R)-3-Hydroxydodecanoyl-[acyl-carrier protein] + Nicotinamide adenine dinucleotide phosphate  (cytosol)
   Genes: WP_013113042.1 or WP_013115071.1

54. 3-hydroxyacyl-[acyl-carrier-protein] dehydratase (n-C12:0), EC 4.2.1.59
   (R)-3-Hydroxydodecanoyl-[acyl-carrier protein] -> H2O + Trans-Dodec-2-enoyl-[acyl-carrier protein]  (cytosol)
   Genes: WP_013113625.1

55. Enoyl-[acyl-carrier-protein] reductase (NADH) (n-C12:0), EC 2.3.1.-
   H+ + Nicotinamide adenine dinucleotide - reduced + Trans-Dodec-2-enoyl-[acyl-carrier protein] -> Dodecanoyl-ACP (n-C12:0ACP) + Nicotinamide adenine dinucleotide  (cytosol)

56. Fatty-acyl-ACP hydrolase, EC 3.1.2.21
   Dodecanoyl-ACP (n-C12:0ACP) + H2O -> Acyl carrier protein + Dodecanoate (n-C12:0) + H+  (cytosol)

57. Acyl-[acyl-carrier-protein] synthetase  (n-C8:0), EC 6.2.1.
   Acyl carrier protein + ATP + Octanoate (n-C8:0) -> AMP + Octanoyl-ACP (n-C8:0ACP) + Diphosphate  (cytosol)
   Genes: WP_013113722.1

58. D-alanine-D-alanine ligase (reversible), EC 6.3.2.4
   2 D-Alanine + ATP <-> ADP + D-Alanyl-D-alanine + H+ + Phosphate  (cytosol)
   Genes: WP_013113725.1 or WP_013115140.1

59. UDP-N-acetylmuramoyl-L-alanyl-D-glutamyl-meso-2,6-diaminopimeloyl-D-alanyl-D-alanine synthetase, EC 6.3.2.10
   D-Alanyl-D-alanine + ATP + UDP-N-acetylmuramoyl-L-alanyl-D-gamma-glutamyl-meso-2,6-diaminopimelate -> ADP + H+ + Phosphate + UDP-N-acetylmuramoyl-L-alanyl-D-glutamyl-meso-2,6-diaminopimeloyl-D-alanyl-D-alanine  (cytosol)
   Genes: WP_013112729.1

60. Phospho-N-acetylmuramoyl-pentapeptide-transferase (meso-2,6-diaminopimelate), EC 2.7.8.13
   Undecaprenyl phosphate + UDP-N-acetylmuramoyl-L-alanyl-D-glutamyl-meso-2,6-diaminopimeloyl-D-alanyl-D-alanine -> Undecaprenyl-diphospho-N-acetylmuramoyl-L-alanyl-D-glutamyl-meso-2,6-diaminopimeloyl-D-alanyl-D-alanine + UMP  (cytosol)
   Genes: WP_013114254.1

61. UDP-N-acetylglucosamine-N-acetylmuramyl-(pentapeptide)pyrophosphoryl-undecaprenol N-acetylglucosamine transferase, EC 2.4.1.227
   UDP-N-acetyl-D-glucosamine + Undecaprenyl-diphospho-N-acetylmuramoyl-L-alanyl-D-glutamyl-meso-2,6-diaminopimeloyl-D-alanyl-D-alanine -> H+ + Undecaprenyl-diphospho-N-acetylmuramoyl-(N-acetylglucosamine)-L-ala-D-glu-meso-2,6-diaminopimeloyl-D-ala-D-ala + UDP  (cytosol)
   Genes: WP_013112940.1 or WP_013113217.1

62. Fatty-acid-CoA ligase (decanoate transport via vectoral Co-A coupling)
   ATP [cytosol] + Coenzyme A [cytosol] + Decanoate (n-C10:0) [periplasm] + H+ [periplasm] -> AMP [cytosol] + Decanoyl-CoA (n-C10:0CoA) [cytosol] + H+ [cytosol] + Diphosphate [cytosol]
   Genes: WP_013113722.1

63. Fatty-acid-CoA thioesterase (decanoate), EC 3.1.2.2
   Decanoyl-CoA (n-C10:0CoA) + H2O -> Coenzyme A + Decanoate (n-C10:0) + H+  (cytosol)

64. Fatty-acid-CoA ligase (dodecanoate transport via vectoral Co-A coupling)
   ATP [cytosol] + Coenzyme A [cytosol] + Dodecanoate (n-C12:0) [periplasm] + H+ [periplasm] -> AMP [cytosol] + Dodecanoyl-CoA (n-C12:0CoA) [cytosol] + H+ [cytosol] + Diphosphate [cytosol]
   Genes: WP_013113722.1

65. Fatty-acid-CoA ligase (tetradecanoate transport via vectoral Co-A coupling)
   ATP [cytosol] + Coenzyme A [cytosol] + H+ [periplasm] + Tetradecanoate (n-C14:0) [periplasm] -> AMP [cytosol] + H+ [cytosol] + Diphosphate [cytosol] + Tetradecanoyl-CoA (n-C14:0CoA) [cytosol]
   Genes: WP_013113722.1

66. Fatty-acid-CoA ligase (tetradecenoate transport via vectoral Co-A coupling)
   ATP [cytosol] + Coenzyme A [cytosol] + H+ [periplasm] + Tetradecenoate (n-C14:1) [periplasm] -> AMP [cytosol] + H+ [cytosol] + Diphosphate [cytosol] + Tetradecenoyl-CoA (n-C14:1CoA) [cytosol]
   Genes: WP_013113722.1

67. Fatty-acid-CoA thioesterase (tetradecenoate)
   H2O + Tetradecenoyl-CoA (n-C14:1CoA) -> Coenzyme A + H+ + Tetradecenoate (n-C14:1)  (cytosol)

68. Fatty-acid-CoA ligase (hexadecanoate transport via vectoral Co-A coupling)
   ATP [cytosol] + Coenzyme A [cytosol] + H+ [periplasm] + Hexadecanoate (n-C16:0) [periplasm] -> AMP [cytosol] + H+ [cytosol] + Palmitoyl-CoA (n-C16:0CoA) [cytosol] + Diphosphate [cytosol]
   Genes: WP_013113722.1

69. Fatty-acid-CoA ligase (hexadecenoate transport via vectoral Co-A coupling)
   ATP [cytosol] + Coenzyme A [cytosol] + H+ [periplasm] + Hexadecenoate (n-C16:1) [periplasm] -> AMP [cytosol] + H+ [cytosol] + Hexadecenoyl-CoA (n-C16:1CoA) [cytosol] + Diphosphate [cytosol]
   Genes: WP_013113722.1

70. Fatty-acid-CoA ligase (octadecanoate transport via vectoral Co-A coupling)
   ATP [cytosol] + Coenzyme A [cytosol] + H+ [periplasm] + Octadecanoate (n-C18:0) [periplasm] -> AMP [cytosol] + H+ [cytosol] + Diphosphate [cytosol] + Stearoyl-CoA (n-C18:0CoA) [cytosol]
   Genes: WP_013113722.1

71. Fatty-acid-CoA ligase (octadecenoate transport via vectoral Co-A coupling)
   ATP [cytosol] + Coenzyme A [cytosol] + H+ [periplasm] + Octadecenoate (n-C18:1) [periplasm] -> AMP [cytosol] + H+ [cytosol] + Octadecenoyl-CoA (n-C18:1CoA) [cytosol] + Diphosphate [cytosol]
   Genes: WP_013113722.1

72. Fatty-acid-CoA ligase (hexanoate transport via vectoral Co-A coupling)
   ATP [cytosol] + Coenzyme A [cytosol] + H+ [periplasm] + Hexanoate (n-C6:0) [periplasm] -> AMP [cytosol] + H+ [cytosol] + Hexanoyl-CoA (n-C6:0CoA) [cytosol] + Diphosphate [cytosol]
   Genes: WP_013113722.1

73. Fatty-acid-CoA ligase (octanoate transport via vectoral Co-A coupling)
   ATP [cytosol] + Coenzyme A [cytosol] + H+ [periplasm] + Octanoate (n-C8:0) [periplasm] -> AMP [cytosol] + H+ [cytosol] + Octanoyl-CoA (n-C8:0CoA) [cytosol] + Diphosphate [cytosol]
   Genes: WP_013113722.1

74. Fatty-acid-CoA thioesterase (octanoate)
   H2O + Octanoyl-CoA (n-C8:0CoA) -> Coenzyme A + H+ + Octanoate (n-C8:0)  (cytosol)

75. Glucosamine-1-phosphate N-acetyltransferase, EC 2.3.1.157
   Acetyl-CoA + D-Glucosamine 1-phosphate -> N-Acetyl-D-glucosamine 1-phosphate + Coenzyme A + H+  (cytosol)
   Genes: WP_013112649.1

76. UDP-N-acetylglucosamine diphosphorylase, EC 2.7.7.23
   N-Acetyl-D-glucosamine 1-phosphate + H+ + UTP -> Diphosphate + UDP-N-acetyl-D-glucosamine  (cytosol)
   Genes: WP_013112649.1

77. UDP-N-acetylglucosamine 1-carboxyvinyltransferase, EC 2.5.1.7
   Phosphoenolpyruvate + UDP-N-acetyl-D-glucosamine -> Phosphate + UDP-N-acetyl-3-O-(1-carboxyvinyl)-D-glucosamine  (cytosol)
   Genes: WP_013113850.1

78. UDP-N-acetylenolpyruvoylglucosamine reductase, EC 1.3.1.98
   H+ + Nicotinamide adenine dinucleotide phosphate - reduced + UDP-N-acetyl-3-O-(1-carboxyvinyl)-D-glucosamine -> Nicotinamide adenine dinucleotide phosphate + UDP-N-acetylmuramate  (cytosol)
   Genes: WP_013114778.1

79. UDP-N-acetylmuramoyl-L-alanine synthetase, EC 6.3.2.8
   L-Alanine + ATP + UDP-N-acetylmuramate -> ADP + H+ + Phosphate + UDP-N-acetylmuramoyl-L-alanine  (cytosol)
   Genes: WP_013112939.1

80. UDP-N-acetylmuramoyl-L-alanyl-D-glutamate synthetase, EC 6.3.2.9
   ATP + D-Glutamate + UDP-N-acetylmuramoyl-L-alanine -> ADP + H+ + Phosphate + UDP-N-acetylmuramoyl-L-alanyl-D-glutamate  (cytosol)
   Genes: WP_013112868.1

81. UDP-N-acetylmuramoyl-L-alanyl-D-glutamyl-meso-2,6-diaminopimelate synthetase, EC 6.3.2.13
   Meso-2,6-Diaminoheptanedioate + ATP + UDP-N-acetylmuramoyl-L-alanyl-D-glutamate -> ADP + H+ + Phosphate + UDP-N-acetylmuramoyl-L-alanyl-D-gamma-glutamyl-meso-2,6-diaminopimelate  (cytosol)
   Genes: WP_013115205.1

82. Alpha-D-glucose cytidylyltransferase, EC 2.7.7.33
   CTP + D-Glucose 1-phosphate + H+ <-> Diphosphate + CDP-glucose  (cytosol)
   Genes: WP_013112669.1

83. CDP glucose 4 6 dehydratase, EC 4.2.1.45
   CDP-glucose -> H2O + CDP-4-dehydro-6-deoxy-D-glucose  (cytosol)

84. CDP 4 dehydro 6 deoxyglucose reductase
   H+ + Nicotinamide adenine dinucleotide - reduced + CDP-4-dehydro-6-deoxy-D-glucose -> H2O + Nicotinamide adenine dinucleotide + CDP-4-dehydro-3-6-dideoxy-D-glucose  (cytosol)

85. CDP abequose synthase
   H+ + Nicotinamide adenine dinucleotide - reduced + CDP-4-dehydro-3-6-dideoxy-D-glucose -> Nicotinamide adenine dinucleotide + CDP-abequose  (cytosol)

86. Glucose-1-phosphate thymidylyltransferase, EC 2.7.7.24
   DTTP + D-Glucose 1-phosphate + H+ -> DTDPglucose + Diphosphate  (cytosol)
   Genes: WP_013112669.1

87. DTDPglucose 4,6-dehydratase, EC 4.2.1.46
   DTDPglucose -> DTDP-4-dehydro-6-deoxy-D-glucose + H2O  (cytosol)
   Genes: WP_013112808.1

88. DTDP-4-dehydrorhamnose 3,5-epimerase, EC 5.1.3.13
   DTDP-4-dehydro-6-deoxy-D-glucose -> DTDP-4-dehydro-6-deoxy-L-mannose  (cytosol)
   Genes: WP_013113664.1

89. DTDP-4-dehydrorhamnose reductase, EC 1.1.1.133
   DTDP-4-dehydro-6-deoxy-L-mannose + H+ + Nicotinamide adenine dinucleotide phosphate - reduced -> DTDP-L-rhamnose + Nicotinamide adenine dinucleotide phosphate  (cytosol)
   Genes: WP_013112675.1

90. UTP-glucose-1-phosphate uridylyltransferase (irreversible), EC 2.7.7.9
   D-Glucose 1-phosphate + H+ + UTP -> Diphosphate + UDPglucose  (cytosol)
   Genes: WP_013114482.1

91. UDPglucose 6-dehydrogenase, EC 1.1.1.22
   H2O + 2 Nicotinamide adenine dinucleotide + UDPglucose -> 3 H+ + 2 Nicotinamide adenine dinucleotide - reduced + UDP-D-glucuronate  (cytosol)
   Genes: WP_013112657.1

92. Glutamine-fructose-6-phosphate transaminase, EC 2.6.1.16
   D-Fructose 6-phosphate + L-Glutamine -> D-Glucosamine 6-phosphate + L-Glutamate  (cytosol)
   Genes: WP_013114688.1

93. Phosphoglucosamine mutase, EC 5.4.2.10
   D-Glucosamine 1-phosphate <-> D-Glucosamine 6-phosphate  (cytosol)

94. Glutamate racemase, EC 5.1.1.3
   D-Glutamate <-> L-Glutamate  (cytosol)
   Genes: WP_013112603.1

95. Mannose-1-phosphate guanylyltransferase (GDP), EC 2.7.7.22
   GDP + H+ + D-Mannose 1-phosphate -> GDP-D-mannose + Phosphate  (cytosol)
   Genes: WP_013113498.1

96. Myo-inositol 1-phosphatase, EC 3.1.3.25
   H2O + 1D-myo-Inositol 1-phosphate -> Myo-Inositol + Phosphate  (cytosol)
   Genes: WP_013115004.1

97. O-antigen Acetyl-Transferase
   Acetyl-CoA + Undecaprenyl diphosphate galactose-rhamnose-mannose-abequose -> Coenzyme A + Undecaprenyl diphosphate galactose-rhamnose-mannose-abequose-acetyl  (cytosol)

98. Undecaprenyl-diphosphatase
   H2O + Undecaprenyl diphosphate -> H+ + Phosphate + Undecaprenyl phosphate  (cytosol)
   Genes: WP_013112732.1 or WP_013114460.1 or WP_013114729.1

99. Undecaprenyl phosphate 4-amino-4-deoxy L-arabinose synthase
   Undecaprenyl phosphate + Uridine 5''-diphospho-{beta}-4-deoxy-4-amino-L-arabinose -> Undecaprenyl phosphate-4-amino-4-deoxy-L-arabinose + UDP  (cytosol)
   Genes: WP_013112936.1 or WP_013113662.1

100. Undecaprenyl-diphosphatase (periplasm)
   H2O + Undecaprenyl diphosphate -> H+ + Phosphate + Undecaprenyl phosphate  (extracellular space)
   Genes: WP_013112732.1